One subsystem of Pseudomonas chlororaphis (jmcamza/biotech-strains-gems), a genome-scale metabolic model of Pseudomonas chlororaphis: 27 reactions and 78 genes.
The model file names no subsystems; reactions are grouped by the subsystem or pathway that their identifiers have in BiGG, VMH, KEGG or MetaCyc, so a group may be only a fragment of its pathway.

reaction | equation | compartment | EC | gene rule | PMID
ATP synthase (four protons for one ATP) (periplasm) | ADP [cytosol] + Phosphate [cytosol] + 4 H+ [periplasm] → ATP [cytosol] + 3 H+ [cytosol] + H2O [cytosol] | several | 3.6.3.14 | WP_002555987.1 and WP_007924498.1 and WP_007924504.1 and WP_007924505.1 and WP_007924507.1 and WP_009051696.1 and WP_009051697.1 and WP_009051698.1 | -
Calcium transport via ABC system | ATP [cytosol] + H2O [cytosol] + Calcium [extracellular space] → ADP [cytosol] + Calcium [cytosol] + H+ [cytosol] + Phosphate [cytosol] | several | 3.6.3.8 | WP_080710541.1 | -
Cytochrome oxidase bd (ubiquinol-8: 2 protons) (periplasm) | 2 H+ [cytosol] + 0.5 O2 [cytosol] + Ubiquinol-8 [cytosol] → H2O [cytosol] + Ubiquinone-8 [cytosol] + 2 H+ [periplasm] | several | - | WP_009050973.1 and WP_009050974.1 | -
Cytochrome oxidase bo3 (ubiquinol-8: 4 protons) (periplasm) | 4 H+ [cytosol] + 0.5 O2 [cytosol] + Ubiquinol-8 [cytosol] → H2O [cytosol] + Ubiquinone-8 [cytosol] + 4 H+ [periplasm] | several | - | WP_007929702.1 and WP_007929704.1 and WP_009045490.1 and WP_009050698.1 | -
Formate dehydrogenase (quinone-8: 2 protons) | Formate [cytosol] + 3 H+ [cytosol] + Ubiquinone-8 [cytosol] → CO2 [cytosol] + Ubiquinol-8 [cytosol] + 2 H+ [extracellular space] | several | 1.2.2.1 | WP_038634803.1 | -
Glucose dehydrogenase (ubiquinone-8 as acceptor) (periplasm) | Ubiquinone-8 [cytosol] + D-Glucose [periplasm] + H2O [periplasm] → Ubiquinol-8 [cytosol] + D-Gluconate [periplasm] + H+ [periplasm] | several | - | WP_016703467.1 or WP_038632258.1 or WP_038634274.1 | -
L-Lactate dehydrogenase (ubiquinone) | L-Lactate + Ubiquinone-8 → Pyruvate + Ubiquinol-8 | cytosol | 1.1.2.3 | WP_016701655.1 and WP_028681631.1 and WP_038630579.1 | -
NADH dehydrogenase (ubiquinone-8 & 3 protons) (periplasm) | 4 H+ [cytosol] + NADH [cytosol] + Ubiquinone-8 [cytosol] → NAD+ [cytosol] + Ubiquinol-8 [cytosol] + 3 H+ [periplasm] | several | 1.6.5.3 | WP_003223795.1 and WP_007929186.1 and WP_007929187.1 and WP_007929607.1 and WP_007929613.1 and WP_009044589.1 and WP_009049783.1 and WP_009049785.1 and WP_009049787.1 and WP_009049788.1 and WP_009049789.1 and WP_009049790.1 and WP_038633648.1 | -
NADH dehydrogenase (ubiquinone-8 ) | H+ + NADH + Ubiquinone-8 → NAD+ + Ubiquinol-8 | cytosol | - | WP_009050927.1 | -
NADPH Quinone Reductase (Ubiquinone-8) | H+ + NADPH + Ubiquinone-8 → NADP+ + Ubiquinol-8 | cytosol | - | WP_009046869.1 or WP_038633096.1 or WP_038635678.1 | -
NADPH Quinone Reductase (2-Demethylmenaquinone-8) | 2-Demethylmenaquinone 8 + H+ + NADPH → 2-Demethylmenaquinol 8 + NADP+ | cytosol | - | WP_009046869.1 | -
NAD transhydrogenase | NAD+ + NADPH → NADH + NADP+ | cytosol | 1.6.1.3 | WP_007926939.1 or (WP_003187010.1 and WP_009046304.1) or (WP_009046304.1 and WP_009046305.1) | -
Nitrate reductase (Ubiquinol-8) | 2 H+ [cytosol] + Nitrate [cytosol] + Ubiquinol-8 [cytosol] → H2O [cytosol] + Nitrite [cytosol] + Ubiquinone-8 [cytosol] + 2 H+ [extracellular space] | several | - | WP_028682740.1 and WP_038633133.1 and WP_038633135.1 and WP_038633138.1 | -
Nitrite Reductase (NADH) | 5 H+ + 3 NADH + Nitrite → 2 H2O + 3 NAD+ + Ammonium | cytosol | 1.7.1.4 | (WP_009047906.1 and WP_038631175.1) or (WP_038632580.1 and WP_038632582.1) | -
Nitrate reductase (Ubiquinol-8) (periplasm) | 2 H+ [cytosol] + Nitrate [cytosol] + Ubiquinol-8 [cytosol] → H2O [cytosol] + Nitrite [cytosol] + Ubiquinone-8 [cytosol] + 2 H+ [periplasm] | several | - | WP_028682740.1 and WP_038633133.1 and WP_038633135.1 and WP_038633138.1 | -
QRr | H+ + NADPH + Ubiquinone → NADP+ + Ubiquinol | cytosol | - | WP_009050232.1 | -
Succinate dehydrogenase (irreversible) | Ubiquinone-8 + Succinate → Fumarate + Ubiquinol-8 | cytosol | - | WP_007931497.1 and WP_007931501.1 and WP_016702210.1 and WP_016702211.1 | -
NAD(P) transhydrogenase | NADH [cytosol] + NADP+ [cytosol] + 2 H+ [extracellular space] → 2 H+ [cytosol] + NAD+ [cytosol] + NADPH [cytosol] | several | 1.6.1.1 | WP_009046304.1 and WP_009046305.1 | -
NAD(P) transhydrogenase (periplasm) | NADH [cytosol] + NADP+ [cytosol] + 2 H+ [periplasm] → 2 H+ [cytosol] + NAD+ [cytosol] + NADPH [cytosol] | several | 1.6.1.1 | WP_009046304.1 and WP_009046305.1 | -
Thioredoxin reductase (NADPH) | H+ + NADPH + Oxidized thioredoxin → NADP+ + Reduced thioredoxin | cytosol | 1.8.1.9 | WP_009047019.1 or WP_009049338.1 or WP_016704469.1 or WP_028683460.1 or WP_038633631.1 or (WP_003206727.1 and WP_038633631.1) or (WP_028683460.1 and WP_038633631.1) | -
CYO1b | 0.5 O2 + 2 Ferrocytochrome c C42H53FeN8O6S2 → H2O + 2 Ferricytochrome c | cytosol | - | (WP_003175465.1 and WP_009042961.1 and WP_009042962.1 and WP_038631219.1) or (WP_009046263.1 and WP_009046264.1 and WP_009046265.1 and WP_009046266.1) or (WP_009047947.1 and WP_009047948.1 and WP_023968526.1 and WP_038631221.1) | -
CYO1 KT | 2 H+ [cytosol] + Ubiquinol-8 [cytosol] + 2 Ferricytochrome c [cytosol] → Ubiquinone-8 [cytosol] + 2 H+ [periplasm] + 2 Ferrocytochrome c C42H53FeN8O6S2 [cytosol] | several | - | WP_007928454.1 and WP_009050727.1 and WP_038635006.1 | -
L-Lactate dehydrogenase (menaquinone) | L-Lactate + Menaquinone 8 → Menaquinol 8 + Pyruvate | cytosol | 1.1.2.3 | WP_016701655.1 and WP_028681631.1 and WP_038630579.1 | -
Nitrate reductase (Menaquinol-8) | 2 H+ [cytosol] + Menaquinol 8 [cytosol] + Nitrate [cytosol] → H2O [cytosol] + Menaquinone 8 [cytosol] + Nitrite [cytosol] + 2 H+ [extracellular space] | several | - | WP_028682740.1 and WP_038633133.1 and WP_038633135.1 and WP_038633138.1 | -
NADH dehydrogenase (menaquinone-8 & 0 protons) | H+ + Menaquinone 8 + NADH → Menaquinol 8 + NAD+ | cytosol | - | WP_038582938.1 | -
Nitrate reductase (Menaquinol-8) (periplasm) | 2 H+ [cytosol] + Menaquinol 8 [cytosol] + Nitrate [cytosol] → H2O [cytosol] + Menaquinone 8 [cytosol] + Nitrite [cytosol] + 2 H+ [periplasm] | several | - | WP_028682740.1 and WP_038633133.1 and WP_038633135.1 and WP_038633138.1 | -
NADPH Quinone Reductase (Menaquinone-8) | H+ + Menaquinone 8 + NADPH → Menaquinol 8 + NADP+ | cytosol | - | WP_009046869.1 or WP_038582938.1 | -

Genes: WP_002555987.1, WP_007924498.1, WP_007924504.1, WP_007924505.1, WP_007924507.1, WP_009051696.1, WP_009051697.1, WP_009051698.1, WP_080710541.1, WP_003175465.1, WP_009042961.1, WP_009042962.1, WP_038631219.1, WP_009046263.1, WP_009046264.1, WP_009046265.1, WP_009046266.1, WP_009047947.1, WP_009047948.1, WP_023968526.1, WP_038631221.1, WP_007928454.1, WP_009050727.1, WP_038635006.1, WP_009050973.1, WP_009050974.1, WP_007929702.1, WP_007929704.1, WP_009045490.1, WP_009050698.1, WP_038634803.1, WP_016703467.1, WP_038632258.1, WP_038634274.1, WP_016701655.1, WP_028681631.1, WP_038630579.1, WP_038582938.1, WP_003223795.1, WP_007929186.1, WP_007929187.1, WP_007929607.1, WP_007929613.1, WP_009044589.1, WP_009049783.1, WP_009049785.1, WP_009049787.1, WP_009049788.1, WP_009049789.1, WP_009049790.1, WP_038633648.1, WP_009050927.1, WP_009046869.1, WP_038633096.1, WP_038635678.1, WP_007926939.1, WP_003187010.1, WP_009046304.1, WP_009046305.1, WP_028682740.1, WP_038633133.1, WP_038633135.1, WP_038633138.1, WP_009047906.1, WP_038631175.1, WP_038632580.1, WP_038632582.1, WP_009050232.1, WP_007931497.1, WP_007931501.1, WP_016702210.1, WP_016702211.1, WP_009047019.1, WP_009049338.1, WP_016704469.1, WP_028683460.1, WP_038633631.1, WP_003206727.1

Subsystem: Oxidative Phosphorylation